Gut microbiome atlas model msp_0588: Glutathione metabolism
Organism: unclassified Ruminococcaceae (metagenomic species pangenome msp_0588)
3 reactions.
The model file names no subsystems; reactions are grouped by the subsystem or pathway that their identifiers have in BiGG, VMH, KEGG or MetaCyc, so a group may be only a fragment of its pathway.

1. Isocitrate:NADP+ oxidoreductase (decarboxylating), EC 1.1.1.42
   NADP + Isocitrate → NADPH + CO2 + 2-Oxoglutarate  (cytosol)

2. glutathione hydralase (periplasmic), EC 2.3.2.2, 3.4.11.4
   H2O + GSH ⇌ L-Glutamate + Cys-Gly  (cytosol)

3. membrane alanyl aminopeptidase, EC 3.4.11.2, 3.4.11.1, 3.4.11.23, 3.4.13.3
   H2O + Cys-Gly ⇌ Glycine + L-Cysteine  (cytosol)